# Protein homeostasis > proteolysis > serine-type peptidase activities > S8-class protease (subtilisin) families

Organism: Physcomitrium patens
Source: MapMan bin assignment (MapMan store resource 542)

Protein homeostasis > proteolysis > serine-type peptidase activities > S8-class protease (subtilisin) families > protease (SBT1) (3):
- pp3c18_10040v3.1
- pp3c1_36530v3.1
- pp3c19_18770v3.1

Protein homeostasis > proteolysis > serine-type peptidase activities > S8-class protease (subtilisin) families > protease (SBT2) (7):
- pp3c12_23260v3.1
- pp3c14_17710v3.1
- pp3c1_39640v3.1
- pp3c2_5260v3.1
- pp3c6_20690v3.1
- pp3c2_4520v3.1
- pp3c3_35680v3.1

Protein homeostasis > proteolysis > serine-type peptidase activities > S8-class protease (subtilisin) families > protease (SBT5) (2):
- pp3c5_21720v3.1
- pp3c5_21722v3.1

Protein homeostasis > proteolysis > serine-type peptidase activities > S8-class protease (subtilisin) families > protease (SBT6.1) (1):
- pp3c3_30280v3.1

Protein homeostasis > proteolysis > serine-type peptidase activities > S8-class protease (subtilisin) families > protease (SBT6.2) (2):
- pp3c2_32420v3.1
- pp3c7_23000v3.1

Identifier: 19.4.2.1
Parent bin: Protein homeostasis > proteolysis > serine-type peptidase activities
Child terms with annotated genes: Protein homeostasis > proteolysis > serine-type peptidase activities > S8-class protease (subtilisin) families > protease (SBT1) (3); Protein homeostasis > proteolysis > serine-type peptidase activities > S8-class protease (subtilisin) families > protease (SBT2) (7); Protein homeostasis > proteolysis > serine-type peptidase activities > S8-class protease (subtilisin) families > protease (SBT5) (2); Protein homeostasis > proteolysis > serine-type peptidase activities > S8-class protease (subtilisin) families > protease (SBT6.1) (1); Protein homeostasis > proteolysis > serine-type peptidase activities > S8-class protease (subtilisin) families > protease (SBT6.2) (2)
